Energy Metabolism in Pelodictyon phaeoclathratiforme BU 1
Subsystem of EMBL GEMs Pelodictyon phaeoclathratiforme BU 1, a genome-scale metabolic model of Pelodictyon phaeoclathratiforme BU 1. It holds 10 reactions and 11 genes.
The model file names no subsystems; reactions are grouped by the subsystem or pathway that their identifiers have in BiGG, VMH, KEGG or MetaCyc, so a group may be only a fragment of its pathway.

reaction | equation | compartment | EC | gene rule | PMID
FERIRDe: Quinon:iron(III) oxidoreductase | 2 Fe3+ [extracellular space] + Ubiquinol [cytosol] => 2 Fe2+ [extracellular space] + 2 H+ [extracellular space] + Ubiquinone [cytosol] | several | - | - | -
FLNDPR2r: Flavodoxin : nadp reductase | 2 Flavodoxin reduced + H+ + Nicotinamide adenine dinucleotide - reduced + 2 Nicotinamide adenine dinucleotide phosphate <=> 2 Flavodoxin semi oxidized + Nicotinamide adenine dinucleotide + 2 Nicotinamide adenine dinucleotide phosphate - reduced | cytosol | - | - | -
NADFADOR: NAD:FAD oxidoreductase | Flavin adenine dinucleotide reduced + 2 Nicotinamide adenine dinucleotide + Ferredoxin (reduced form 4:2) <=> Flavin adenine dinucleotide oxidized + 2 Nicotinamide adenine dinucleotide - reduced + Ferredoxin (oxidized form 4:2) | cytosol | - | WP_012507250.1 and WP_012507251.1 | -
NADHDH: NADH dehydrogenase | 3 H+ [cytosol] + Nicotinamide adenine dinucleotide - reduced [cytosol] + Ubiquinone [cytosol] => Nicotinamide adenine dinucleotide [cytosol] + 2 H+ [extracellular space] + Ubiquinol [cytosol] | several | - | WP_012507185.1 | -
CYOO2pp: Cytochrome-c oxidase (2 protons translocated) periplasm | 4 H+ [cytosol] + 0.5 O2 [cytosol] + 2 Ferrocytochrome C [cytosol] => H2O [cytosol] + 2 H+ [periplasm] + 2 Ferricytochrome c [cytosol] | several | 1.9.3.1 | - | -
CYTBCYTC: Cytochrome b Cytochrome c electron transfer | Ferrocytochrome c C42H53FeN8O6S2 + Ferricytochrome c <=> Ferricytochrome b + Ferrocytochrome C | cytosol | - | WP_012508473.1 | -
CYTBMQOR2pp: Cytochrome b Menaquinone oxidoreductase | Menaquinol 8 [cytosol] + 2 Ferricytochrome b [cytosol] => Menaquinone 8 [cytosol] + 2 H+ [periplasm] + 2 Ferrocytochrome c C42H53FeN8O6S2 [cytosol] | several | - | WP_012508661.1 | -
HYD2: Hydrogenase (menaquinone8: 2 protons) | 2 H+ [cytosol] + H2 [cytosol] + Menaquinone 8 [cytosol] => Menaquinol 8 [cytosol] + 2 H+ [extracellular space] | several | - | WP_012508570.1 and WP_012508571.1 and WP_012508572.1 | -
RDXR: Rubredoxin oxidoreductase | Nicotinamide adenine dinucleotide - reduced + 2 Rubredoxin oxidized => H+ + Nicotinamide adenine dinucleotide + 2 Rubredoxin reduced | cytosol | - | WP_012509298.1 and WP_012509329.1 | -
ROO: Rubredoxin oxygen reductase | 4 H+ + O2 + 4 Rubredoxin reduced => 2 H2O + 4 Rubredoxin oxidized | cytosol | - | WP_012506862.1 and WP_012509329.1 | -

Genes: WP_012508473.1, WP_012508661.1, WP_012508570.1, WP_012508571.1, WP_012508572.1, WP_012507250.1, WP_012507251.1, WP_012507185.1, WP_012509298.1, WP_012509329.1, WP_012506862.1